# Protein biosynthesis > translation initiation > pre-initiation complex (PIC) > eIF3 mRNA-to-PIC binding complex > eIF3m component

Organism: Arabidopsis thaliana
Source: MapMan bin assignment (Mercator4 X4, Ensembl Plants 39)

Genes assigned to this bin (2):
- AT5G15610 (Proteasome component (PCI) domain protein)
- AT3G02200 (Proteasome component (PCI) domain protein)

Identifier: 17.3.1.6.13
Parent bin: Protein biosynthesis > translation initiation > pre-initiation complex (PIC) > eIF3 mRNA-to-PIC binding complex
